Organism: Vulpes vulpes. Proteins placed by automatic annotation (unreviewed entries).

Sub-pathway: myo-inositol from D-glucose 6-phosphate
Step 1 of 2: inositol-3-phosphate synthase (EC 5.5.1.4). Genes: ISYNA1 (A0A3Q7RI65)
  D-glucose 6-phosphate = 1D-myo-inositol 3-phosphate [RHEA:10716]
Step 2 of 2: inositol-phosphate phosphatase (EC 3.1.3.25); D-galactose 1-phosphate phosphatase (EC 3.1.3.94). Genes: IMPA1 (A0A3Q7TGA1)
  a myo-inositol phosphate + H2O = myo-inositol + phosphate [RHEA:24056]
  glycerol 2-phosphate + H2O = glycerol + phosphate [RHEA:13105]
  1D-myo-inositol 6-phosphate + H2O = myo-inositol + phosphate [RHEA:44160]
  alpha-D-glucose 1-phosphate + H2O = D-glucose + phosphate [RHEA:19933]
  adenosine 2'-phosphate + H2O = adenosine + phosphate [RHEA:37343]
  1D-myo-inositol 1-phosphate + H2O = myo-inositol + phosphate [RHEA:27670]
  1D-myo-inositol 3-phosphate + H2O = myo-inositol + phosphate [RHEA:30739]
  1D-myo-inositol 5-phosphate + H2O = myo-inositol + phosphate [RHEA:44156]
  alpha-D-galactose 1-phosphate + H2O = D-galactose + phosphate [RHEA:29315]
  1D-myo-inositol 2-phosphate + H2O = myo-inositol + phosphate [RHEA:44152]
  1D-myo-inositol 4-phosphate + H2O = myo-inositol + phosphate [RHEA:30735]
  beta-D-fructose 1-phosphate + H2O = D-fructose + phosphate [RHEA:35603]
  D-glucose 6-phosphate + H2O = D-glucose + phosphate [RHEA:16689]
  scyllo-inositol 1-phosphate + H2O = scyllo-inositol + phosphate [RHEA:82131]
Step 2 of 2: inositol-phosphate phosphatase (EC 3.1.3.25); D-galactose 1-phosphate phosphatase (EC 3.1.3.94). Genes: IMPA2 (A0A3Q7T0C3)
  a myo-inositol phosphate + H2O = myo-inositol + phosphate [RHEA:24056]
  alpha-D-galactose 1-phosphate + H2O = D-galactose + phosphate [RHEA:29315]
  beta-D-fructose 1-phosphate + H2O = D-fructose + phosphate [RHEA:35603]
  D-glucose 6-phosphate + H2O = D-glucose + phosphate [RHEA:16689]
  scyllo-inositol 1-phosphate + H2O = scyllo-inositol + phosphate [RHEA:82131]

Pathway: myo-inositol biosynthesis (polyol metabolism) in Vulpes vulpes.
